# Sulfur relay system - Marinobacter flavimaris
KEGG pathway mfli04122
Organism: Marinobacter flavimaris (Prokaryotes > Bacteria > other Gammaproteobacteria > Marinobacter)
Projected from a reference pathway through KEGG orthologs, so not all of it need apply to this organism.
Only part of this genome's gene assignments is listed here.
Class: Genetic Information Processing > Folding, sorting and degradation

Ubiquitin and ubiquitin-like proteins (Ubls) are signalling messengers that control many cellular functions, such as cell proliferation, apoptosis, and DNA repair. It is suggested that Ub-protein modification evolved from prokaryotic sulfurtransfer systems. Molybdenum cofactor (Moco) and thiamin are sulfur-containing cofactors whose biosynthesis includes a key sulfur transfer step that uses unique sulfur carrier proteins, MoaD and ThiS. Ubiquitin, MoaD, and ThiS are all structurally related proteins whose C-termini are activated through adenylation by homologous E1-like enzymes. s2T biosynthesis may share similar chemistry with Moco and thiamin synthesis. In Saccharomyces cerevisiae, Urm1 and Uba4 function as part of a ubl protein conjugation system, though they have sequence homology to bacterial sulfur-transfer enzymes and the ability to function in sulfur transfer.

## Genes
  mnmA (ACGK9W_07990): tRNA-uridine 2-sulfurtransferase [K00566; EC 2.8.1.13]
  thiI (ACGK9W_15190): tRNA uracil 4-sulfurtransferase [K03151; EC 2.8.1.4]
  thiS (ACGK9W_14425): sulfur carrier protein [K03154]
  moaC (ACGK9W_21560): cyclic pyranopterin monophosphate synthase [K03637; EC 4.6.1.17]
  moaB (ACGK9W_19600): molybdopterin adenylyltransferase [K03638; EC 2.7.7.75]
  tusD (ACGK9W_06775): tRNA 2-thiouridine synthesizing protein D [K07235; EC 2.8.1.-]
  tusB (ACGK9W_06785): tRNA 2-thiouridine synthesizing protein B [K07237]
